One subsystem of 753.27 (emmamglass/PATHGENN), a genome-scale metabolic model of Pasteurella canis: 15 reactions and 16 genes.
The model file names no subsystems; reactions are grouped by the subsystem or pathway that their identifiers have in BiGG, VMH, KEGG or MetaCyc, so a group may be only a fragment of its pathway.
Gene identifiers with a prefix, such as pmp:Pmu_18030, appear to be sequence matches in KEGG and can belong to other species.

reaction | equation | compartment | EC | gene rule | PMID
L-Aspartate ammonia-lyase | L-Aspartate <-> NH3 + Fumarate | cytosol | 3.5.1.38, 4.3.1.1 | pdag:4362423_01433 | -
2-(Nomega-L-arginino)succinate arginine-lyase (fumarate-forming) | L-Argininosuccinate <-> L-Arginine + Fumarate | cytosol | 4.3.2.1 | pdag:4362423_00181 | -
Succinate-Semialdehyde Dehydrogenase (Nad(P)+) | 4-Oxobutanoate + H2O + NADP <-> NADPH + Succinate + 2 H+ | cytosol | 1.2.1.16, 1.2.1.79 | pmp:Pmu_18030 | -
Succinate-semialdehyde dehydrogenase | H2O + NAD + 4-Oxobutanoate <-> NADH + Succinate + 2 H+ | cytosol | 1.2.1.16, 1.2.1.24 | pmp:Pmu_18030 | -
2-Oxosuccinamate amidohydrolase | 2-Oxosuccinamate + H2O <-> NH3 + Oxaloacetate | cytosol | 3.5.1.-, 3.5.1.3 | hgn:E6W36_08880 | -
2-oxoglutarate-glutamate aminotransferase | 2-Oxoglutarate + L-Aspartate <-> L-Glutamate + Oxaloacetate | cytosol | 2.6.1.1 | pmu:PM0621 | -
Glucosamine--Fructose-6-Phosphate Aminotransferase (Isomerizing) | L-Glutamine + D-fructose-6-phosphate <-> L-Glutamate + D-Glucosamine phosphate | cytosol | 2.6.1.16 | pdag:4362423_01494 | -
Glutamate Dehydrogenase 2 | H2O + NADP + L-Glutamate <-> NADPH + NH3 + 2-Oxoglutarate + H+ | cytosol | 1.4.1.3, 1.4.1.4 | pmu:PM0043 | -
2-Oxoglutaramate amidohydrolase | 2-Oxoglutaramate + H2O <-> NH3 + 2-Oxoglutarate | cytosol | 3.5.1.-, 3.5.1.111, 3.5.1.3 | hgn:E6W36_08880 | -
ALT | 2-Oxoglutarate + L-Alanine <-> Pyruvate + L-Glutamate | cytosol | 2.6.1.2 | pdag:4362423_00348 | -
Glutamate-Ammonia Ligase | ATP + NH3 + L-Glutamate -> ADP + Phosphate + L-Glutamine + H+ | cytosol | 6.3.1.2 | pul:NT08PM_2292 | -
GLUN | H2O + L-Glutamine -> NH3 + L-Glutamate | cytosol | 3.5.1.2, 3.5.1.38, 6.3.5.4 | pdag:4362423_01826 or pdag:4362423_01829 or haxi:HAALTHF_04080n or afl:Aflv_2147 | -
L-Aspartate:ammonia ligase (AMP-forming) | ATP + NH3 + L-Aspartate -> L-Asparagine + PPi + AMP + 2 H+ | cytosol | 6.3.1.1, 6.3.5.4 | pmu:PM1574 | -
ARGSS | ATP + L-Aspartate + Citrulline -> PPi + AMP + 2 H+ + L-Argininosuccinate | cytosol | 6.3.4.5 | pmu:PM0813 | -
Aspartate Racemase | L-Aspartate <-> D-Aspartate | cytosol | 5.1.1.13 | pmp:Pmu_18950 | -

Subsystem: Alanine, aspartate and glutamate metabolism